Tricarboxylic acid cycle in Aspergillus ibericus CBS 121593

Class: Carbohydrate metabolism. Proteins placed by automatic annotation (unreviewed entries).

Sub-pathway: succinate from succinyl-CoA (ligase route)
Step 1 of 1: succinate--CoA ligase (ADP-forming) (EC 6.2.1.5). Genes: BO80DRAFT_427700 (A0A395GRI0), BO80DRAFT_420798 (A0A395HDL9)
  succinate + ATP + CoA = succinyl-CoA + ADP + phosphate [RHEA:17661]

Sub-pathway: fumarate from succinate (eukaryal route)
Step 1 of 1: succinate dehydrogenase (EC 1.3.5.1). Genes: BO80DRAFT_428914 (A0A395GMD0), BO80DRAFT_19421 (A0A395H5I0)
  a quinone + succinate = fumarate + a quinol [RHEA:40523]
